Organism: Rhizoctonia solani 123E. Proteins placed by automatic annotation (unreviewed entries).

Sub-pathway: myo-inositol from D-glucose 6-phosphate
Step 1 of 2: inositol-3-phosphate synthase (EC 5.5.1.4). Genes: V565_051850 (A0A074S372)
  D-glucose 6-phosphate = 1D-myo-inositol 3-phosphate [RHEA:10716]
Step 2 of 2: inositol-phosphate phosphatase (EC 3.1.3.25). Genes: V565_039630 (A0A074SS91)
  a myo-inositol phosphate + H2O = myo-inositol + phosphate [RHEA:24056]

Pathway: myo-inositol biosynthesis (polyol metabolism) in Rhizoctonia solani 123E.
